L-kynurenine degradation in Haladaptatus paucihalophilus DX253

Class: Amino-acid degradation. Proteins placed by automatic annotation (unreviewed entries).

Sub-pathway: L-alanine and anthranilate from L-kynurenine
Step 1 of 1: kynureninase (EC 3.7.1.3). Genes: SAMN05444342_0381 (E7QSG6)
  L-kynurenine + H2O = anthranilate + L-alanine + H(+) [RHEA:16813]
  3-hydroxy-L-kynurenine + H2O = 3-hydroxyanthranilate + L-alanine + H(+) [RHEA:25143]
